A KEGG organism pathway
Organism: Kitasatospora sp. MMS16-BH015 (Prokaryotes > Bacteria > Actinomycetota > Kitasatospora)
Projected from a reference pathway through KEGG orthologs, so not all of it need apply to this organism.
Only part of this genome's gene assignments is listed here.

Reactions
- O-1-Alk-1-enyl-2-acyl-sn-glycero-3-phosphoethanolamine => 1-Alkenyl-2-acylglycerol. O-1-Alk-1-enyl-2-acyl-sn-glycero-3-phosphoethanolamine + H2O <=> 1-Alkenyl-2-acylglycerol + Ethanolamine phosphate (R07381, EC 3.1.4.3). Catalysed by phospholipase C: CFP65_2531, CFP65_5513, CFP65_6540, CFP65_7404, CFP65_7419, CFP65_7426.

Name of this pathway: Ether lipid metabolism - Kitasatospora sp. MMS16-BH015
KEGG pathway kit00565
Class: Metabolism > Lipid metabolism
